# Carbapenem biosynthesis - Streptomyces aureoverticillatus
KEGG pathway saov00332
Organism: Streptomyces aureoverticillatus (Prokaryotes > Bacteria > Actinomycetota > Streptomyces)
Genes are placed on KEGG's reference pathway by orthology. The organism may not use every step.
Class: Metabolism > Biosynthesis of other secondary metabolites

## Reactions
  L-Glutamate => L-Glutamyl 5-phosphate. ATP + L-Glutamate <=> ADP + L-Glutamyl 5-phosphate (R00239, EC 2.7.2.11). Catalysed by glutamate 5-kinase: G3H79_25035.
  L-Glutamyl 5-phosphate => L-Glutamate 5-semialdehyde. L-Glutamate 5-semialdehyde + Orthophosphate + NADP+ <=> L-Glutamyl 5-phosphate + NADPH + H+ (R03313, EC 1.2.1.41). Catalysed by glutamate-5-semialdehyde dehydrogenase: G3H79_25045.
